One subsystem of AGORA2 Neisseria lactamica ATCC 23970, a genome-scale metabolic model of Neisseria lactamica ATCC 23970, version 2.01: 3 reactions and 4 genes.
Reactions are grouped by the subsystem they have in other AGORA2 strains.

reaction | equation | compartment | EC | gene rule | PMID
prephenate dehydrogenase | Nicotinamide adenine dinucleotide + Prephenate -> 3-(4-hydroxyphenyl)pyruvate + Carbon dioxide + Nicotinamide adenine dinucleotide - reduced | cytoplasm | 1.3.1.12 | NEILACOT_RS09255 | -
Tyrosine Transaminase | 2-Oxoglutarate + L-tyrosine <-> 3-(4-hydroxyphenyl)pyruvate + L-glutamate | cytoplasm | 2.6.1.1, 2.6.1.5, 2.6.1.57, 2.6.1.9 | NEILACOT_RS09595 or NEILACOT_RS00125 or (NEILACOT_RS05445 and unknown gene) | -
PrephenateNADP+ oxidoreductase(decarboxylating) | Nicotinamide adenine dinucleotide phosphate + Prephenate -> 3-(4-hydroxyphenyl)pyruvate + Carbon dioxide + Nicotinamide adenine dinucleotide phosphate - reduced | cytoplasm | 1.3.1.13 | NEILACOT_RS09255 | -

Subsystem: Tyrosine metabolism